LPS lipid A biosynthesis in Methylophilales bacterium MBRS-H7

Class: Bacterial outer membrane biogenesis. Proteins placed by automatic annotation (unreviewed entries).

Member: glucosamine-1-phosphate N-acetyltransferase (EC 2.3.1.157); UDP-N-acetylglucosamine diphosphorylase (EC 2.7.7.23). Genes: glmU (VI33_03475, A0A0H4IXV0)
  alpha-D-glucosamine 1-phosphate + acetyl-CoA = N-acetyl-alpha-D-glucosamine 1-phosphate + CoA + H(+) [RHEA:13725]
  N-acetyl-alpha-D-glucosamine 1-phosphate + UTP + H(+) = UDP-N-acetyl-alpha-D-glucosamine + diphosphate [RHEA:13509]
